Organism: Pinus taeda

Inferred computationally, by protein orthology, from the curated rice pathway; names of forms and residue numbers follow that pathway's proteins.

Steps in order:

Reaction 1: Formation of GABA
Reaction: L-Glu → CO2 + GABA
Location: cytosol
Enzyme or catalyst: Homologues of Glutamate decarboxylase, glutamate decarboxylase activity (EC 4.1.1.15)
Where:
  L-Glu = L-glutamate(1-)
  GABA = gamma-aminobutyric acid zwitterion
  Homologues of Glutamate decarboxylase = any of PITA_000020844-RA, PITA_000061871-RA, PITA_000027985-RA, PITA_000027986-RA, PITA_000032268-RA, PITA_000016663-RA, PITA_000032720-RA, PITA_000020846-RA, PITA_000070498-RA
Leads to: step 2

Reaction 2: Formation of succinic semialdehyde
Reaction: GABA + PYR → L-Ala + SUCCSA
Location: mitochondrial matrix
Enzyme or catalyst: PITA_000003182-RA [mitochondrion], 4-aminobutyrate:pyruvate transaminase activity (EC 2.6.1.96)
Where:
  PYR = pyruvate
  L-Ala = L-alanine zwitterion
  SUCCSA = 4-oxobutanoate

Participating genes (10): PITA_000003182-RA, PITA_000016663-RA, PITA_000020844-RA, PITA_000020846-RA, PITA_000027985-RA, PITA_000027986-RA, PITA_000032268-RA, PITA_000032720-RA, PITA_000061871-RA, PITA_000070498-RA

These steps make up the pathway: Glutamate degradation
Plant Reactome R-PTA-1119458; GO: GABA shunt (GO:0006540)

Parent pathway: Amino acid catabolism